Fatty acid beta-oxidation in Marivirga tractuosa DSM 4126

Class: Lipid metabolism. Proteins placed by automatic annotation (unreviewed entries).

Member: 3-hydroxyacyl-CoA dehydrogenase (EC 1.1.1.35). Genes: Ftrac_1686 (E4TQX4)
  a (3S)-3-hydroxyacyl-CoA + NAD(+) = a 3-oxoacyl-CoA + NADH + H(+) [RHEA:22432]
Other members. Genes: Ftrac_2341 (E4TLL5)
